Pyridoxine 5'-phosphate biosynthesis in Sulfurospirillum diekertiae

Class: Cofactor biosynthesis. Proteins placed by automatic annotation (unreviewed entries).

Sub-pathway: pyridoxine 5'-phosphate from D-erythrose 4-phosphate
Step 4 of 5: 4-hydroxythreonine-4-phosphate dehydrogenase (EC 1.1.1.262). Genes: pdxA (Sdiek1_1689, A0A1Y0HLM8)
  4-(phosphooxy)-L-threonine + NAD(+) = 3-amino-2-oxopropyl phosphate + CO2 + NADH [RHEA:32275]
Step 5 of 5: pyridoxine 5'-phosphate synthase (EC 2.6.99.2). Genes: pdxJ (Sdiek1_1690, A0A1Y0HL85)
  3-amino-2-oxopropyl phosphate + 1-deoxy-D-xylulose 5-phosphate = pyridoxine 5'-phosphate + phosphate + 2 H2O + H(+) [RHEA:15265]
